One subsystem of EMBL GEMs Gilvimarinus agarilyticus JEA5, a genome-scale metabolic model of Gilvimarinus agarilyticus JEA5: 3 reactions and 3 genes.
The model file names no subsystems; reactions are grouped by the subsystem or pathway that their identifiers have in BiGG, VMH, KEGG or MetaCyc, so a group may be only a fragment of its pathway.

1. HPA permease
   H+ [periplasm] + 3 Hydroxyphenylacetic acid [periplasm] → H+ [cytosol] + 3 Hydroxyphenylacetic acid [cytosol]
   Genes: WP_041524030.1

2. HPA monooxygenase, EC 1.14.14.9
   H+ + NADH + O2 + 3 Hydroxyphenylacetic acid → H2O + NAD+ + 3-4-Dihydroxyphenylacetate  (cytosol)

3. Phenylacetic acid transport via outer membrane porin
   Phenylacetic acid [extracellular space] ⇌ Phenylacetic acid [periplasm]
   Genes: WP_041521690.1 or WP_084591487.1

Genes: WP_041524030.1, WP_041521690.1, WP_084591487.1

Subsystem: Aromatic Acid Breakdown